Yju2
Organism: Mus musculus (translated from human by orthology)
Identifier: Q9D6J3
Protein name: Splicing factor YJU2

Regulation collected from pathway and interaction resources:
- Foxp3 (Forkhead box protein P3) regulates transcription of Yju2 [HTRIdb; PMID 20554955]
- Binding partners, no direction known: Cep70 [HuRI, IntAct; PMID 25416956, 32296183]; Tfcp2 [HuRI, IntAct; PMID 25416956, 32296183]